One subsystem of Gemmobacter-aquarius (paromita98/RECONSTRUCTION-OF-GENOME-SCALE-METABOLIC-MODEL), a genome-scale metabolic model of Paragemmobacter aquarius: 7 reactions and 1 gene.

1. L-Threonine:NAD+ oxidoreductase, EC 1.1.1.103
   NAD + L-Threonine => H+ + NADH + L-2-Amino-acetoacetate  (cytosol)
   Genes: NZ_CP028918_1_2202577_2201558

2. Tyramine:oxygen oxidoreductase(deaminating)(flavin-containing), EC 1.4.3.4, 1.4.3.9
   H2O + O2 + Tyramine => H2O2 + NH3 + 4-Hydroxyphenylacetaldehyde  (cytosol)

3. Aminoacetone:oxygen oxidoreductase(deaminating)(flavin-containing), EC 1.4.3.4, 1.4.3.9
   H2O + O2 + Aminoacetone => H2O2 + NH3 + 2-Oxopropanal  (cytosol)

4. Phenethylamine:oxygen oxidoreductase (deaminating), EC 1.4.3.4, 1.4.3.9
   H2O + O2 + Phenethylamine => H2O2 + NH3 + alpha-Tolualdehyde  (cytosol)

5. primary-amine oxidase, EC 1.4.3.22
   H2O + O2 + 1,3-Propanediamine => H2O2 + NH3 + 3-Aminopropanal  (cytosol)

6. 4-(2-Aminoethyl)-1,2-benzenediol:oxygen oxidoreductase(deaminating)(flavin-containing), EC 1.4.3.4, 1.4.3.9
   H2O + O2 + Dopamine => H2O2 + NH3 + Protocatechuatealdehyde  (cytosol)

7. rxn03639, EC 1.4.3.22
   H2O + O2 + N-Methylputrescine => H2O2 + NH3 + 4-Methylaminobutanal  (cytosol)

Subsystem: L-threonine degradation III (to methylglyoxal)